acyl-CoA hydrolysis

Organism: Prunus avium
Source: SweetcherryCyc enzyme list, placed on PMN pathways by enzyme name (computationally predicted pathway/genome database)

Reaction steps:
1. a 2,3,4-saturated fatty acyl CoA + H2O => a 2,3,4-saturated fatty acid + coenzyme A + H+ (EC 3.1.2.20; THIOESTER-RXN; location: periplasm (sensu Gram-negative Bacteria), cytosol)
   enzyme: acyl-CoA thioesterase, encoded by PAV_SC0000062.1_G480.1.MK, PAV_SC0008691.1_G020.1.BR, PAV_SC0009457.1_G010.1.BR, PAV_SC0000876.1_G020.1.MK, PAV_SC0010708.1_G010.1.BR, PAV_SC0000102.1_G470.1.MK, PAV_SC0000102.1_G540.1.BR, PAV_SC0000908.1_G190.1.BR, PAV_SC0001110.1_G020.1.BR, PAV_SC0001110.1_G060.1.BR, PAV_SC0001118.1_G040.1.MK, PAV_SC0001118.1_G050.1.MK, PAV_SC0001243.1_G280.1.BR, PAV_SC0000218.1_G030.1.BR, PAV_SC0002862.1_G450.1.BR, PAV_SC0000624.1_G1690.1.BR

Genes (16): PAV_SC0000062.1_G480.1.MK, PAV_SC0008691.1_G020.1.BR, PAV_SC0009457.1_G010.1.BR, PAV_SC0000876.1_G020.1.MK, PAV_SC0010708.1_G010.1.BR, PAV_SC0000102.1_G470.1.MK, PAV_SC0000102.1_G540.1.BR, PAV_SC0000908.1_G190.1.BR, PAV_SC0001110.1_G020.1.BR, PAV_SC0001110.1_G060.1.BR, PAV_SC0001118.1_G040.1.MK, PAV_SC0001118.1_G050.1.MK, PAV_SC0001243.1_G280.1.BR, PAV_SC0000218.1_G030.1.BR, PAV_SC0002862.1_G450.1.BR, PAV_SC0000624.1_G1690.1.BR

Identifier: PWY-5148
Synonyms: acyl-CoA thioesterase pathway
Pathway class: Fatty Acid and Lipid Biosynthesis
Evidence in the reference record: experimental

Summary (from the reference record of this pathway):
Acyl-CoA thioesterase hydrolyzes fatty acyl-CoAs to free fatty acids. In eukaryotes, the enzyme activity has been detected in the cytosol, ER, mitochondrion and peroxisome. In prokaryotes, the enzymes activity is localized in the periplasm and cytosol. The physiological roles of acyl-CoA thioesterase remain unclear. Works in animal and yeast shed some preliminary clue about the involvement of the enzyme in fatty acid oxidation. ACH2 is the first cloned plant acyl-CoA thioesterase[PMID 14660652]. The gene is highly expressed in mature tissues rather than in germinating seedlings where fatty acid beta-oxidation predominantly occurs. It indicates the role of ACH2 is not linked to fatty acid oxidation.
